Fructose and mannose metabolism - Aerococcus sanguinicola
KEGG pathway asan00051
Organism: Aerococcus sanguinicola (Prokaryotes > Bacteria > Bacilli > Aerococcus)
Derived from the reference map by orthology, which does not show that the pathway is active here.
Class: Metabolism > Carbohydrate metabolism

Reactions
D-Fructose 6-phosphate <=> D-Mannose 6-phosphate. D-Mannose 6-phosphate <=> D-Fructose 6-phosphate (R00772, EC 5.3.1.8). Catalysed by mannose-6-phosphate isomerase: AWM72_03505.
D-Fructose => D-Fructose 6-phosphate. ATP + D-Fructose <=> ADP + D-Fructose 6-phosphate (R00760, EC 2.7.1.4). Catalysed by fructokinase: AWM72_03620.
D-Fructose 6-phosphate => D-Fructose 1,6-bisphosphate. ATP + D-Fructose 6-phosphate <=> ADP + D-Fructose 1,6-bisphosphate (R00756, EC 2.7.1.11). Catalysed by 6-phosphofructokinase 1: AWM72_01230.
D-Fructose 1,6-bisphosphate => D-Fructose 6-phosphate. D-Fructose 1,6-bisphosphate + H2O <=> D-Fructose 6-phosphate + Orthophosphate (R00762, EC 3.1.3.11). Catalysed by fructose-1,6-bisphosphatase III: AWM72_08940.
D-Fructose 1,6-bisphosphate <=> D-Glyceraldehyde 3-phosphate. D-Fructose 1,6-bisphosphate <=> Glycerone phosphate + D-Glyceraldehyde 3-phosphate (R01068, EC 4.1.2.13). Catalysed by fructose-bisphosphate aldolase, class I: AWM72_08465; fructose-bisphosphate aldolase, class II: AWM72_06160.
D-Glyceraldehyde 3-phosphate <=> Glycerone phosphate (R01015, EC 5.3.1.1). Catalysed by triosephosphate isomerase (TIM): tpiA (AWM72_01685).
D-Fructose 1-phosphate <=> Glycerone phosphate + D-Glyceraldehyde (R02568, EC 4.1.2.13). Catalysed by fructose-bisphosphate aldolase, class I: AWM72_08465; fructose-bisphosphate aldolase, class II: AWM72_06160.
D-Fructose 1-phosphate => D-Fructose 1,6-bisphosphate. ATP + D-Fructose 1-phosphate <=> ADP + D-Fructose 1,6-bisphosphate (R13203, EC 2.7.1.56). Catalysed by 1-phosphofructokinase: AWM72_07415.
D-Fructose => D-Fructose 1-phosphate. Protein N(pi)-phospho-L-histidine + D-Fructose <=> Protein histidine + D-Fructose 1-phosphate (R03232, EC 2.7.1.202). Catalysed by fructose PTS system EIIBC or EIIC component: AWM72_07420.
D-Mannose => D-Mannose 6-phosphate. Protein N(pi)-phospho-L-histidine + D-Mannose <=> Protein histidine + D-Mannose 6-phosphate (R02630, EC 2.7.1.191). Catalysed by mannose PTS system EIIAB component: AWM72_03525; mannose PTS system EIIC component: AWM72_03520; mannose PTS system EIID component: AWM72_03515.
D-Sorbitol => Sorbitol 6-phosphate. Protein N(pi)-phospho-L-histidine + D-Sorbitol <=> Protein histidine + Sorbitol 6-phosphate (R05820, EC 2.7.1.198). Catalysed by glucitol/sorbitol PTS system EIIA component: AWM72_04610.
D-Allose 6-phosphate <=> D-Allulose 6-phosphate (R09030, EC 5.3.1.6). Catalysed by ribose 5-phosphate isomerase B: AWM72_05555.
